Organism: Ostreococcus tauri. Proteins placed by automatic annotation (unreviewed entries).

Sub-pathway: L-cysteine from L-serine
Step 1 of 2: serine O-acetyltransferase (EC 2.3.1.30). Genes: OT_ostta11g02320 (Q00YQ4)
  L-serine + acetyl-CoA = O-acetyl-L-serine + CoA [RHEA:24560]

Not placed at a step:
Other members. Genes: OT_ostta07g04640 (A0A090M3V2), OT_ostta17g01780 (A0A096P9H4)

Pathway: L-cysteine biosynthesis (amino-acid biosynthesis) in Ostreococcus tauri.
